S-adenosylmethioninamine biosynthesis in Dipodomys ordii

Class: Amine and polyamine biosynthesis. Proteins placed by automatic annotation (unreviewed entries).

Sub-pathway: S-adenosylmethioninamine from S-adenosyl-L-methionine
Step 1 of 1: adenosylmethionine decarboxylase (EC 4.1.1.50). Genes: Amd1 (A0A1S3FPP2), LOC106002465 (A0A1S3GVS4)
  S-adenosyl-L-methionine + H(+) = S-adenosyl 3-(methylsulfanyl)propylamine + CO2 [RHEA:15981]
